Amino Acid Metabolism in Alicyclobacillus pomorum DSM 14955
Subsystem of EMBL GEMs Alicyclobacillus pomorum DSM 14955, a genome-scale metabolic model of Alicyclobacillus pomorum DSM 14955. It holds 4 reactions and 5 genes.
The model file names no subsystems; reactions are grouped by the subsystem or pathway that their identifiers have in BiGG, VMH, KEGG or MetaCyc, so a group may be only a fragment of its pathway.

1. L-alanine dehydrogenase, EC 1.4.1.1
   L-Alanine + H2O + NAD+ -> H+ + NADH + Ammonium + Pyruvate  (cytosol)
   Genes: WP_026963371.1

2. Glutamate synthase (Ferredoxin)
   2-Oxoglutarate + L-Glutamine + 2 H+ + Ferredoxin (reduced form 4:2) -> 2 L-Glutamate + Ferredoxin (oxidized form 4:2)  (cytosol)
   Genes: WP_035466158.1

3. Ornithine transacetylase, EC 2.3.1.35
   N2-Acetyl-L-ornithine + L-Glutamate <-> N-Acetyl-L-glutamate + Ornithine  (cytosol)
   Genes: WP_026964150.1

4. Phenylacetate-CoA ligase (hydroxyphenylacetate), EC 6.2.1.-
   ATP + CoA + 4-Hydroxyphenylacetate -> AMP + Diphosphate + 4 Hydroxyphenylacetyl CoA C29H42N7O18P3S  (cytosol)
   Genes: WP_026964214.1 or WP_026965783.1